Polypeptide chain elongation in Methylobacterium terrae

Class: Protein biosynthesis. Proteins placed by automatic annotation (unreviewed entries).

Other members. Genes: efp (DK419_12155, A0A2U8WLF1)
